Menaquinone biosynthesis in Hyphomicrobium facile

Class: Quinol/quinone metabolism. Proteins placed by automatic annotation (unreviewed entries).

Sub-pathway: menaquinol from 1,4-dihydroxy-2-naphthoate
Step 2 of 2: demethylmenaquinone methyltransferase (EC 2.1.1.163); 2-methoxy-6-polyprenyl-1,4-benzoquinol methylase (EC 2.1.1.201). Genes: ubiE (SAMN04488557_0014, A0A1I7MTL0)
  a 2-demethylmenaquinol + S-adenosyl-L-methionine = a menaquinol + S-adenosyl-L-homocysteine + H(+) [RHEA:42640]
  a 2-methoxy-6-(all-trans-polyprenyl)benzene-1,4-diol + S-adenosyl-L-methionine = a 5-methoxy-2-methyl-3-(all-trans-polyprenyl)benzene-1,4-diol + S-adenosyl-L-homocysteine + H(+) [RHEA:28286]
